One subsystem of EMBL GEMs Caminibacter mediatlanticus TB 2, a genome-scale metabolic model of Caminibacter mediatlanticus TB 2: 6 reactions and 2 genes.
The model file names no subsystems; reactions are grouped by the subsystem or pathway that their identifiers have in BiGG, VMH, KEGG or MetaCyc, so a group may be only a fragment of its pathway.

- L-Lysine + O2 => CO2 + H+ + H2O + 5-Aminopentanamide in the cytosol. Lysine oxygenase (EC 1.13.12.2), no gene assigned.
- H2O + 5-Aminopentanamide => 5-Aminopentanoate + Ammonia in the cytosol. APENTAMAH (EC 3.5.1.30), no gene assigned.
- 2-Oxoglutarate + 5-Aminopentanoate <=> L-Glutamate + 5-Oxopentanoate in the cytosol. 5-aminopentanoate:2-oxoglutarate aminotransferase (EC 2.6.1.48), no gene assigned.
- H2O + NAD+ + 5-Oxopentanoate => 2 H+ + NADH + Glutarate in the cytosol. Glutarate-semialdehyde:NAD+ oxidoreductase (EC 1.2.1.20), encoded by WP_007474687.1.
- ATP + CoA + Glutarate => ADP + Phosphate + Glutaryl-CoA in the cytosol. Glutaryl-CoA synthetase (EC 6.2.1.6), encoded by WP_007474172.1.
- FAD + H+ + Glutaryl-CoA => Crotonoyl-CoA + CO2 + FADH2 in the cytosol. Glutaryl-CoA dehydrogenase (citosol) (EC 1.3.99.7), no gene assigned.

Subsystem: Lysine metabolism